Organism: Medioppia subpectinata. Proteins placed by automatic annotation (unreviewed entries).

Sub-pathway: sn-glycerol 3-phosphate from glycerol
Step 1 of 1: glycerol kinase (EC 2.7.1.30). Genes: OSB1V03_LOCUS3987 (A0A7R9KHV5), OSB1V03_LOCUS13340 (A0A7R9L0U1), OSB1V03_LOCUS17491 (A0A7R9LBS9)
  glycerol + ATP = sn-glycerol 3-phosphate + ADP + H(+) [RHEA:21644]

Not placed at a step:
Other members. Genes: OSB1V03_LOCUS20390 (A0A7R9QGX1)

Pathway: glycerol degradation via glycerol kinase pathway (polyol metabolism) in Medioppia subpectinata.
